Vesicle trafficking > post-Golgi trafficking > vesicle tethering > TRAPP-II complex-specific components > component TRS130/CLUB
Utricularia gibba, MapMan bin assignment (PLAZA 5.0)

Identifier: 22.3.4.6.2
Parent bin: Vesicle trafficking > post-Golgi trafficking > vesicle tethering > TRAPP-II complex-specific components

Genes assigned to this bin (1):
- unitig_0.g2259
